Organism: Grimontia indica. Proteins placed by automatic annotation (unreviewed entries).

Member: 3-deoxy-8-phosphooctulonate synthase (EC 2.5.1.55). Genes: kdsA (D515_04462, R1GM29)
  D-arabinose 5-phosphate + phosphoenolpyruvate + H2O = 3-deoxy-alpha-D-manno-2-octulosonate-8-phosphate + phosphate [RHEA:14053]
Member: Kdo2-lipid IVA acyltransferase (EC 2.3.1.241). Genes: lpxL (D515_00598, R1IY98)
  an alpha-Kdo-(2->4)-alpha-Kdo-(2->6)-lipid IVA + a fatty acyl-[ACP] = an alpha-Kdo-(2->4)-alpha-Kdo-(2->6)-(acyl)-lipid IVA + holo-[ACP] [RHEA:69396]
Member: acyl-Kdo2-lipid IVA acyltransferase (EC 2.3.1.243). Genes: lpxM (D515_01623, R1IW55)
  an alpha-Kdo-(2->4)-alpha-Kdo-(2->6)-(acyl)-lipid IVA + a fatty acyl-[ACP] = an alpha-Kdo-(2->4)-alpha-Kdo-(2->6)-lipid A + holo-[ACP] [RHEA:69400]

Pathway: lipopolysaccharide biosynthesis (bacterial outer membrane biogenesis) in Grimontia indica.
